A KEGG organism pathway
Organism: Bombus vancouverensis nearcticus (Eukaryotes > Animals > Insects > Hymenoptera)
Projected from a reference pathway through KEGG orthologs, so not all of it need apply to this organism.

Genes
OXA1L (117156825): mitochondrial inner membrane protein OXA1L [K03217]
Srp54k (117161390): signal recognition particle 54 kDa protein [K03106; EC 3.6.5.4]
Sec61alpha (117154617): protein transport protein Sec61 subunit alpha [K10956]
Sec61beta (117165821): protein transport protein Sec61 subunit beta [K09481]
117158794: protein transport protein Sec61 subunit gamma [K07342]
Trp1 (117154019): translocation protein SEC62 isoform X1 [K12275]
Sec63 (117157966): translocation protein SEC63 homolog [K09540]
Hsc70-3 (117154173): endoplasmic reticulum chaperone BiP [K09490; EC 5.6.1.10]
Srp9 (117161280): signal recognition particle 9 kDa protein [K03109]
Srp14 (117154798): signal recognition particle 14 kDa protein [K03104]
Srp72 (117157340): signal recognition particle subunit SRP72 [K03108]
Srp68 (117155541): signal recognition particle subunit SRP68 [K03107]
Srp19 (117157257): signal recognition particle 19 kDa protein [K03105]
SrpRalpha (117158749): signal recognition particle receptor subunit alpha homolog isoform X1 [K13431]
SrpRbeta (117161026): signal recognition particle receptor subunit beta [K12272]
117163915: ATPase ASNA1 homolog isoform X1 [K01551; EC 7.3.2.7, 7.3.-.-]
117153158: Golgi to ER traffic protein 4 homolog [K23387]
117161165: ubiquitin-like protein 4A [K23388]
117166309: large proline-rich protein BAG6 isoform X1 [K23390]
117154384: small glutamine-rich tetratricopeptide repeat-containing protein alpha-like [K16365]
117159717: tail-anchored protein insertion receptor WRB-like [K22384]
117153282: transmembrane protein 208 [K27164]
117153493: signal peptidase complex subunit 1-like [K12946; EC 3.4.-.-]
117153560: signal peptidase complex subunit 1-like [K12946; EC 3.4.-.-]
Spase25 (117156164): probable signal peptidase complex subunit 2 [K12947; EC 3.4.-.-]
Spase22-23 (117166007): signal peptidase complex subunit 3 [K12948; EC 3.4.-.-]
twr (117158701): signal peptidase complex catalytic subunit SEC11A [K13280; EC 3.4.21.89]
117157736: mitochondrial inner membrane protease subunit 2-like [K09648; EC 3.4.21.-]

The pathway described above: Protein export - Bombus vancouverensis nearcticus
KEGG pathway bvan03060
Class: Genetic Information Processing > Folding, sorting and degradation
